A KEGG organism pathway
Organism: Staphylococcus haemolyticus JCSC1435 (Prokaryotes > Bacteria > Bacilli > Staphylococcus)
Genes are placed on KEGG's reference pathway by orthology. The organism may not use every step.

Reactions
3-Oxohexanoyl-CoA <=> Butanoyl-CoA + Acetyl-CoA. Acetyl-CoA + Butanoyl-CoA <=> CoA + 3-Oxohexanoyl-CoA (R01177, EC 2.3.1.9). Catalysed by acetyl-CoA C-acetyltransferase: mvaC (SH0510), SH2417.
Acetoacetyl-CoA <=> Acetyl-CoA. 2 Acetyl-CoA <=> CoA + Acetoacetyl-CoA (R00238, EC 2.3.1.9). Catalysed by acetyl-CoA C-acetyltransferase: mvaC, SH2417.
Hexadecanoic acid <=> Palmitoyl-CoA. ATP + Hexadecanoic acid + CoA <=> AMP + Palmitoyl-CoA + Diphosphate (R01280, EC 6.2.1.3). Catalysed by long-chain-fatty-acid---CoA ligase: unnamed protein product (SH2418).
Primary alcohol <=> Aldehyde. Primary alcohol + NAD+ <=> Aldehyde + NADH + H+ (R00623, EC 1.1.1.1). Catalysed by alcohol dehydrogenase: adhC (SH0373).
Aldehyde <=> Fatty acid. Aldehyde + NAD+ + H2O <=> Fatty acid + NADH + H+ (R00631, EC 1.2.1.3). Catalysed by aldehyde dehydrogenase (NAD+): unnamed protein product (SH0913), aldA (SH0547).

The pathway described above: Fatty acid degradation - Staphylococcus haemolyticus JCSC1435
KEGG pathway sha00071
Class: Metabolism > Lipid metabolism

Modules complete in this genome
beta-Oxidation, acyl-CoA synthesis (M00086)
